Pathway: beta-Alanine metabolism - Streptomyces olivoreticuli
KEGG pathway sov00410
Organism: Streptomyces olivoreticuli (Prokaryotes > Bacteria > Actinomycetota > Streptomyces)
Projected from a reference pathway through KEGG orthologs, so not all of it need apply to this organism.
Class: Metabolism > Metabolism of other amino acids

## Reactions
* Propanoyl-CoA <=> Propenoyl-CoA. Propanoyl-CoA + Oxygen <=> Propenoyl-CoA + Hydrogen peroxide (R12356, EC 1.3.3.6). Catalysed by acyl-CoA oxidase: QZH56_01865, QZH56_34175.
* Propenoyl-CoA <=> 3-Hydroxypropionyl-CoA. 3-Hydroxypropionyl-CoA <=> Propenoyl-CoA + H2O (R03045, EC 4.2.1.17). Catalysed by enoyl-CoA hydratase: QZH56_09195; 3-hydroxyacyl-CoA dehydrogenase / enoyl-CoA hydratase / 3-hydroxybutyryl-CoA epimerase: QZH56_05010.
* 3-Oxopropanoate => Acetyl-CoA. 3-Oxopropanoate + CoA + NAD+ <=> Acetyl-CoA + CO2 + NADH + H+ (R00705, EC 1.2.1.18, 1.2.1.27). Catalysed by malonate-semialdehyde dehydrogenase (acetylating) / methylmalonate-semialdehyde dehydrogenase: QZH56_23625.
* 3-Oxopropanoate => Acetyl-CoA. 3-Oxopropanoate + CoA + NADP+ <=> Acetyl-CoA + CO2 + NADPH + H+ (R00706, EC 1.2.1.18). Catalysed by malonate-semialdehyde dehydrogenase (acetylating) / methylmalonate-semialdehyde dehydrogenase: QZH56_23625.
* beta-Alanine <=> 3-Oxopropanoate. beta-Alanine + 2-Oxoglutarate <=> 3-Oxopropanoate + L-Glutamate (R00908, EC 2.6.1.19, 2.6.1.55). Catalysed by 4-aminobutyrate aminotransferase: QZH56_05665; 4-aminobutyrate aminotransferase / (S)-3-amino-2-methylpropionate transaminase / 5-aminovalerate transaminase: gabT (QZH56_08295); taurine---2-oxoglutarate transaminase: QZH56_18905.
* beta-Alanine => Pantothenate. ATP + (R)-Pantoate + beta-Alanine <=> AMP + Diphosphate + Pantothenate (R02473, EC 6.3.2.1). Catalysed by pantoate--beta-alanine ligase: panC (QZH56_14770).
* L-Aspartate => beta-Alanine. L-Aspartate <=> beta-Alanine + CO2 (R00489, EC 4.1.1.11, 4.1.1.15). Catalysed by aspartate 1-decarboxylase: QZH56_31005; glutamate decarboxylase: QZH56_14935, QZH56_34705.
* 5,6-Dihydrouracil <=> 3-Ureidopropionate. 5,6-Dihydrouracil + H2O <=> 3-Ureidopropionate (R02269, EC 3.5.2.2). Catalysed by dihydropyrimidinase: hydA (QZH56_05670).
* 3-Ureidopropionate <=> beta-Alanine. 3-Ureidopropionate + H2O <=> beta-Alanine + CO2 + Ammonia (R00905, EC 3.5.1.6). Catalysed by beta-ureidopropionase: QZH56_05660; beta-ureidopropionase / N-carbamoyl-L-amino-acid hydrolase: QZH56_22025.
* 3-Aminopropanal => beta-Alanine. 3-Aminopropanal + NAD+ + H2O <=> beta-Alanine + NADH + H+ (R00904, EC 1.2.1.3). Catalysed by aldehyde dehydrogenase (NAD+): QZH56_03015, QZH56_09130, QZH56_11980, QZH56_14950, QZH56_25790, QZH56_28745.
* 4-Aminobutyraldehyde => 4-Aminobutanoate. 4-Aminobutyraldehyde + NAD+ + H2O <=> 4-Aminobutanoate + NADH + H+ (R02549, EC 1.2.1.3). Catalysed by aldehyde dehydrogenase (NAD+): QZH56_03015, QZH56_09130, QZH56_11980, QZH56_14950, QZH56_25790, QZH56_28745.
